Vesicle trafficking > post-Golgi trafficking > target membrane fusion > membrane fusion complexes > Qbc-type SNARE components
Acer truncatum, MapMan bin assignment (PLAZA 5.0)

Identifier: 22.3.5.1.3
Parent bin: Vesicle trafficking > post-Golgi trafficking > target membrane fusion > membrane fusion complexes
Child terms with annotated genes: Vesicle trafficking > post-Golgi trafficking > target membrane fusion > membrane fusion complexes > Qbc-type SNARE components > SNAP25-group component (3)

Vesicle trafficking > post-Golgi trafficking > target membrane fusion > membrane fusion complexes > Qbc-type SNARE components > SNAP25-group component (3):
Atru.chr11.1672, Atru.chr11.1676, Atru.chr9.372
